Pyruvate fermentation to lactate in Hominimerdicola alba 8

Class: Fermentation. Proteins placed by automatic annotation (unreviewed entries).

Sub-pathway: (S)-lactate from pyruvate
Step 1 of 1: L-lactate dehydrogenase (EC 1.1.1.27). Genes: ldh (CUS_7535, E9SH07)
  (S)-lactate + NAD(+) = pyruvate + NADH + H(+) [RHEA:23444]
